L-lysine biosynthesis via DAP pathway in Paracoccus zhejiangensis

Class: Amino-acid biosynthesis. Proteins placed by automatic annotation (unreviewed entries).

Sub-pathway: (S)-tetrahydrodipicolinate from L-aspartate
Step 1 of 4: aspartate kinase (EC 2.7.2.4). Genes: CX676_15500 (A0A2H5F1J1)
  L-aspartate + ATP = 4-phospho-L-aspartate + ADP [RHEA:23776]
Step 2 of 4: aspartate-semialdehyde dehydrogenase (EC 1.2.1.11). Genes: asd (CX676_14155, A0A2H5F0V2)
  L-aspartate 4-semialdehyde + phosphate + NADP(+) = 4-phospho-L-aspartate + NADPH + H(+) [RHEA:24284]
Step 3 of 4: 4-hydroxy-tetrahydrodipicolinate synthase (EC 4.3.3.7). Genes: dapA (CX676_02070, A0A2H5EUX3)
  L-aspartate 4-semialdehyde + pyruvate = (2S,4S)-4-hydroxy-2,3,4,5-tetrahydrodipicolinate + H2O + H(+) [RHEA:34171]
Step 4 of 4: 4-hydroxy-tetrahydrodipicolinate reductase (EC 1.17.1.8). Genes: dapB (CX676_13990, A0A2H5F0T8)
  (S)-2,3,4,5-tetrahydrodipicolinate + NAD(+) + H2O = (2S,4S)-4-hydroxy-2,3,4,5-tetrahydrodipicolinate + NADH + H(+) [RHEA:35323]
  (S)-2,3,4,5-tetrahydrodipicolinate + NADP(+) + H2O = (2S,4S)-4-hydroxy-2,3,4,5-tetrahydrodipicolinate + NADPH + H(+) [RHEA:35331]

Sub-pathway: LL-2,6-diaminopimelate from (S)-tetrahydrodipicolinate (succinylase route)
Step 1 of 3: 2,3,4,5-tetrahydropyridine-2,6-dicarboxylate N-succinyltransferase (EC 2.3.1.117). Genes: dapD (CX676_15270, A0A2H5F1E4)
  (S)-2,3,4,5-tetrahydrodipicolinate + succinyl-CoA + H2O = (S)-2-succinylamino-6-oxoheptanedioate + CoA [RHEA:17325]
Step 3 of 3: succinyl-diaminopimelate desuccinylase (EC 3.5.1.18). Genes: dapE (CX676_16790, A0A2H5F209), CX676_18110 (A0A2H5F2R4)
  N-succinyl-(2S,6S)-2,6-diaminopimelate + H2O = (2S,6S)-2,6-diaminopimelate + succinate [RHEA:22608]

Sub-pathway: DL-2,6-diaminopimelate from LL-2,6-diaminopimelate
Step 1 of 1: diaminopimelate epimerase (EC 5.1.1.7). Genes: dapF (CX676_10355, A0A2H5F410)
  (2S,6S)-2,6-diaminopimelate = meso-2,6-diaminopimelate [RHEA:15393]

Sub-pathway: L-lysine from DL-2,6-diaminopimelate
Step 1 of 1: diaminopimelate decarboxylase (EC 4.1.1.20). Genes: lysA (CX676_11570, A0A2H5EZK7)
  meso-2,6-diaminopimelate + H(+) = L-lysine + CO2 [RHEA:15101]
